Organism: Medicago truncatula
Source: MapMan bin assignment (PLAZA 5.0)

Genes assigned to this bin (2):
- Medtr2g084280
- Medtr4g057270

MapMan bin: Nutrient uptake > metal homeostasis > iron > regulation > iron uptake regulator (FIT)
Identifier: 25.4.2.1.5
Parent bin: Nutrient uptake > metal homeostasis > iron > regulation
